7,8-dihydroneopterin triphosphate biosynthesis in Sporolactobacillus inulinus CASD

Class: Cofactor biosynthesis. Proteins placed by automatic annotation (unreviewed entries).

Sub-pathway: 7,8-dihydroneopterin triphosphate from GTP
Step 1 of 1: GTP cyclohydrolase I (EC 3.5.4.16). Genes: folE (SINU_12255, A0A0U1QLG7)
  GTP + H2O = 7,8-dihydroneopterin 3'-triphosphate + formate + H(+) [RHEA:17473]
